Organism: Dicrurus megarhynchus. Proteins placed by automatic annotation (unreviewed entries).

Other members. Genes: Cyp7a1 (DICMEG_R02630, A0A7K9ZR42)

Pathway: bile acid biosynthesis (lipid metabolism) in Dicrurus megarhynchus.
